One subsystem of EMBL GEMs Methylococcus capsulatus str Bath, a genome-scale metabolic model of Methylococcus capsulatus str Bath: 45 reactions and 33 genes.
The model file names no subsystems; reactions are grouped by the subsystem or pathway that their identifiers have in BiGG, VMH, KEGG or MetaCyc, so a group may be only a fragment of its pathway.

reaction | equation | compartment | EC | gene rule | PMID
Arsenate reductase | Arsenate + 2 Reduced glutathione → Arsenite + Oxidized glutathione + H2O | cytosol | 1.20.4.1 | WP_010961741.1 | -
Calcium (Ca+2) transport out via proton antiport (periplasm) | Calcium [cytosol] + H+ [periplasm] → H+ [cytosol] + Calcium [periplasm] | several | - | WP_010959512.1 or WP_010959893.1 | -
Calcium / sodium antiporter (1:1) | Calcium [cytosol] + Sodium [periplasm] ⇌ Sodium [cytosol] + Calcium [periplasm] | several | - | WP_010960171.1 | -
Chloride transport out via proton antiport (2:1) (periplasm) | H+ [cytosol] + 2 Chloride [periplasm] → 2 Chloride [cytosol] + H+ [periplasm] | several | - | WP_010961731.1 | -
Cuprous Oxidase (Cu+1) | 4 Cu+ + 4 H+ + O2 → 4 Cu2+ + 2 H2O | periplasm | 1.16.3 | WP_010961256.1 | -
Copper transport in via permease (no H+) | Cu2+ [periplasm] → Cu2+ [cytosol] | several | - | WP_017366106.1 | -
Copper (Cu+2) ABC transporter (periplasm) | ATP [cytosol] + Cu2+ [cytosol] + H2O [cytosol] → ADP [cytosol] + H+ [cytosol] + Phosphate [cytosol] + Cu2+ [periplasm] | several | 3.6.3.4 | WP_010959810.1 or WP_010960130.1 | -
Fe-enterobactin transport via ABC system (periplasm) | ATP [cytosol] + H2O [cytosol] + Fe-enterobactin [periplasm] → ADP [cytosol] + Fe-enterobactin [cytosol] + H+ [cytosol] + Phosphate [cytosol] | several | 3.6.3.34 | - | -
Enterochelin Esterase (Fe containing) | Fe-enterobactin + 3 H2O → 3 2,3-dihydroxybenzoylserine + Fe3+ + 3 H+ | cytosol | - | - | -
Fe-enterobactin reduction (Fe(III)-unloading) | 2 Fe-enterobactin + Reduced FMN → 2 Enterochelin + 2 Fe2+ + FMN + 2 H+ | cytosol | - | - | -
Iron (Fe+2) transport out via proton antiport (periplasm) | Fe2+ [cytosol] + H+ [periplasm] → H+ [cytosol] + Fe2+ [periplasm] | several | - | WP_010961054.1 | -
Iron (II) transport via ABC system (periplasm) | ATP [cytosol] + H2O [cytosol] + Fe2+ [periplasm] → ADP [cytosol] + Fe2+ [cytosol] + H+ [cytosol] + Phosphate [cytosol] | several | - | WP_010961227.1 | -
Iron (+2) transport in via permease (no H+) | Fe2+ [periplasm] → Fe2+ [cytosol] | several | - | WP_017366106.1 | -
Ferroxidase | 4 Fe2+ + 4 H+ + O2 → 4 Fe3+ + 2 H2O | periplasm | 1.16.3.1 | WP_010961256.1 | -
Enterochelin transport (secretion periplasm) | Enterochelin [periplasm] + H+ [periplasm] → H+ [cytosol] + Enterochelin [extracellular space] | several | - | WP_010960559.1 | -
Mercury (Hg+2) ABC transporter (periplasm) | ATP [cytosol] + H2O [cytosol] + Hg2+ [cytosol] → ADP [cytosol] + H+ [cytosol] + Phosphate [cytosol] + Hg2+ [periplasm] | several | - | WP_010959810.1 | -
Mercury (Hg+2) transport out via proton antiport (periplasm) | Hg2+ [cytosol] + H+ [periplasm] → H+ [cytosol] + Hg2+ [periplasm] | several | - | WP_010961054.1 | -
Magnesium (Mg+2) ABC transporter (ubtake, periplasm) | ATP [cytosol] + H2O [cytosol] + Magnesium [periplasm] → ADP [cytosol] + H+ [cytosol] + Magnesium [cytosol] + Phosphate [cytosol] | several | 3.6.3.2 | WP_010959466.1 or WP_010959478.1 or WP_010960263.1 or WP_010961176.1 | -
Molybdate transport via ABC system (periplasm) | ATP [cytosol] + H2O [cytosol] + Molybdate [periplasm] → ADP [cytosol] + H+ [cytosol] + Molybdate [cytosol] + Phosphate [cytosol] | several | 3.6.3.29 | WP_010960211.1 and WP_010960469.1 and WP_010960470.1 and WP_010960471.1 | -
Sodium transport out via proton antiport (cytoplasm to periplasm) | Sodium [cytosol] + H+ [periplasm] → H+ [cytosol] + Sodium [periplasm] | several | - | WP_010959893.1 or WP_010960236.1 | -
Ammonia reversible transport (periplasm) | Ammonium [periplasm] ⇌ Ammonium [cytosol] | several | - | WP_010961375.1 (can also be spontaneous) | -
O2 transport via diffusion (periplasm) | O2 [periplasm] ⇌ O2 [cytosol] | several | - | none (spontaneous) | -
Phosphate reversible transport via symport (periplasm) | H+ [periplasm] + Phosphate [periplasm] ⇌ H+ [cytosol] + Phosphate [cytosol] | several | - | WP_010960307.1 | -
Salmochelin S4 Fe III transport via ABC system periplasm | ATP [cytosol] + H2O [cytosol] + Salmochelin-S4-Fe-III [periplasm] → ADP [cytosol] + H+ [cytosol] + Phosphate [cytosol] + Salmochelin-S4-Fe-III [cytosol] | several | - | - | -
Salmochelin S4 Fe III reduction Fe III unloading | Reduced FMN + 2 Salmochelin-S4-Fe-III → 2 Fe2+ + FMN + 2 H+ + 2 Salmochelin-S4 | cytosol | - | - | -
Salmochelin S4 transport secretion periplasm | H+ [periplasm] + Salmochelin-S4 [periplasm] → H+ [cytosol] + Salmochelin-S4 [extracellular space] | several | - | - | -
Sulfate transport via ABC system (periplasm) | ATP [cytosol] + H2O [cytosol] + Sulfate [periplasm] → ADP [cytosol] + H+ [cytosol] + Phosphate [cytosol] + Sulfate [cytosol] | several | 3.6.3.25 | WP_010960211.1 and WP_010960469.1 and WP_010960470.1 and WP_010960471.1 | -
Thiosulfate transport via ABC system (periplasm) | ATP [cytosol] + H2O [cytosol] + Thiosulfate [periplasm] → ADP [cytosol] + H+ [cytosol] + Phosphate [cytosol] + Thiosulfate [cytosol] | several | 3.6.3.25 | WP_010960211.1 and WP_010960469.1 and WP_010960470.1 and WP_010960471.1 | -
Cadmium (Cd+2) ABC transporter (periplasm) | ATP [cytosol] + Cadmium [cytosol] + H2O [cytosol] → ADP [cytosol] + H+ [cytosol] + Phosphate [cytosol] + Cadmium [periplasm] | several | 3.6.3.46 | WP_010959810.1 | -
Cadmium (+2) transport in via permease (no H+) | Cadmium [periplasm] → Cadmium [cytosol] | several | - | WP_017366106.1 | -
Cadmium (Cd+2) transport out via proton antiport (periplasm) | Cadmium [cytosol] + H+ [periplasm] → H+ [cytosol] + Cadmium [periplasm] | several | - | WP_010961054.1 or WP_010961149.1 | -
Cobalt (Co+2) ABC transporter (periplasm) | ATP [cytosol] + Co2+ [cytosol] + H2O [cytosol] → ADP [cytosol] + H+ [cytosol] + Phosphate [cytosol] + Co2+ [periplasm] | several | - | WP_010959810.1 | -
Cobalt transport in via permease (no H+) | Co2+ [periplasm] → Co2+ [cytosol] | several | - | WP_017366106.1 | -
Cobalt (Co+2) transport out via proton antiport (periplasm) | Co2+ [cytosol] + H+ [periplasm] → H+ [cytosol] + Co2+ [periplasm] | several | - | WP_010961054.1 or WP_010961149.1 | -
Potassium ABC transporter (periplasm) | ATP [cytosol] + H2O [cytosol] + Potassium [periplasm] → ADP [cytosol] + H+ [cytosol] + Potassium [cytosol] + Phosphate [cytosol] | several | 3.6.3.12 | WP_010961447.1 and WP_010961448.1 and WP_010961449.1 | -
Potassium transport out via proton antiport (periplasm) | Potassium [cytosol] + H+ [periplasm] → H+ [cytosol] + Potassium [periplasm] | several | - | WP_010959893.1 or WP_010960792.1 or WP_010961014.1 | -
Potassium transport in via proton symport (periplasm) | H+ [periplasm] + Potassium [periplasm] → H+ [cytosol] + Potassium [cytosol] | several | - | WP_010960281.1 or WP_010962048.1 or (WP_010961286.1 and WP_010962048.1) | -
Manganese (Mn+2) transport out via proton antiport (periplasm) | Mn2+ [cytosol] + H+ [periplasm] → H+ [cytosol] + Mn2+ [periplasm] | several | - | WP_010961054.1 or WP_010961149.1 | -
Manganese transport in via permease (no H+) | Mn2+ [periplasm] → Mn2+ [cytosol] | several | - | WP_017366106.1 | -
Nickle (Ni+2) ABC transporter (periplasm) | ATP [cytosol] + H2O [cytosol] + Nickel [cytosol] → ADP [cytosol] + H+ [cytosol] + Phosphate [cytosol] + Nickel [periplasm] | several | 3.6.3.24 | WP_010959810.1 | -
Nickel transport via ABC system (uptake, periplasm) | ATP [cytosol] + H2O [cytosol] + Nickel [periplasm] → ADP [cytosol] + H+ [cytosol] + Nickel [cytosol] + Phosphate [cytosol] | several | 3.6.3.24 | WP_010961176.1 | -
Nickle (Ni+2) transport out via proton antiport (periplasm) | Nickel [cytosol] + H+ [periplasm] → H+ [cytosol] + Nickel [periplasm] | several | - | WP_010961054.1 or WP_010961149.1 | -
Zinc (Zn+2) ABC transporter, efflux (periplasm) | ATP [cytosol] + H2O [cytosol] + Zinc [cytosol] → ADP [cytosol] + H+ [cytosol] + Phosphate [cytosol] + Zinc [periplasm] | several | 3.6.3.5 | WP_010959810.1 or WP_010959956.1 | -
Zinc transport in via permease (no H+) | Zinc [periplasm] → Zinc [cytosol] | several | - | WP_017366106.1 | -
Zinc (Zn+2) transport out via proton antiport (periplasm) | Zinc [cytosol] + H+ [periplasm] → H+ [cytosol] + Zinc [periplasm] | several | - | WP_010961054.1 or WP_010961149.1 | -

Genes: WP_010961741.1, WP_010959512.1, WP_010959893.1, WP_010960171.1, WP_010959810.1, WP_010961054.1, WP_010961149.1, WP_017366106.1, WP_010961731.1, WP_010961256.1, WP_010960130.1, WP_010961227.1, WP_010960559.1, WP_010961447.1, WP_010961448.1, WP_010961449.1, WP_010960281.1, WP_010962048.1, WP_010961286.1, WP_010960792.1, WP_010961014.1, WP_010959466.1, WP_010959478.1, WP_010960263.1, WP_010961176.1, WP_010960211.1, WP_010960469.1, WP_010960470.1, WP_010960471.1, WP_010960236.1, WP_010961375.1, WP_010960307.1, WP_010959956.1

Subsystem: Inorganic Ion Transport and Metabolism